Lipopolysaccharide biosynthesis in Phaeobacter italicus

Class: Bacterial outer membrane biogenesis. Proteins placed by automatic annotation (unreviewed entries).

Member: 3-deoxy-8-phosphooctulonate synthase (EC 2.5.1.55). Genes: kdsA (NIT7321_02650, A0A0H5DI63)
  D-arabinose 5-phosphate + phosphoenolpyruvate + H2O = 3-deoxy-alpha-D-manno-2-octulosonate-8-phosphate + phosphate [RHEA:14053]
